Target: Cadps2
Organism: Mus musculus (translated from human by orthology)
Evidence: text mining, prediction, high-throughput screens or automatic expansion of pathway diagrams; not curated as such by hand
Identifier: Q8BYR5
Protein name: Calcium-dependent secretion activator 2

Text-mined or predicted regulation:
- Transcription factors without a cited paper, each regulates transcription of Cadps2: Cebpa, Ctcf, Egr1, Esr1, Foxp1, Gata2, Gata3, Hnf4a, Mitf, Prdm14, Stat1, Tfap2c [PAZAR, DoRothEA confidence D]; E2f1 [ENCODE-proximal, PAZAR, DoRothEA confidence D]; Foxa1, Sox2 [PAZAR, ReMap, DoRothEA confidence B]; Nanog, Nme2, Sox11, Spib [ReMap, DoRothEA confidence D]